One subsystem of EMBL GEMs Streptomyces lincolnensis NRRL 2936, a genome-scale metabolic model of Streptomyces lincolnensis NRRL 2936: 19 reactions and 12 genes.
The model file names no subsystems; reactions are grouped by the subsystem or pathway that their identifiers have in BiGG, VMH, KEGG or MetaCyc, so a group may be only a fragment of its pathway.

reaction | equation | compartment | EC | gene rule | PMID
Homoserine O trans acetylase | Acetyl-CoA + L-Homoserine ⇌ CoA + O Acetyl L homoserine | cytosol | 2.3.1.31 | - | -
O acetylhomoserine  thiol  lyase | Hydrogen sulfide + O Acetyl L homoserine → Acetate + H+ + L-Homocysteine | cytosol | 2.5.1.49 | SLINC_RS22455 [WP_067436035_1] | -
Adenosylhomocysteinase | S-Adenosyl-L-homocysteine + H2O ⇌ Adenosine + L-Homocysteine | cytosol | 3.3.1.1 | ahcY [WP_067433789_1] or ahcY [WP_067438858_1] | -
Cystathionine beta synthase | L-Homocysteine + L-Serine → L-Cystathionine + H2O | cytosol | 4.2.1.22 | SLINC_RS18390 [WP_067433971_1] | -
Cystathionine g lyase | L-Cystathionine + H2O → 2-Oxobutanoate + L-Cysteine + Ammonium | cytosol | 4.4.1.1 | SLINC_RS22455 [WP_067436035_1] | -
Metb1 | L-Cysteine + O Acetyl L homoserine → Acetate + L-Cystathionine + H+ | cytosol | 2.5.1.48 | SLINC_RS22455 [WP_067436035_1] | -
Cystathionine b-lyase | L-Cystathionine + H2O → L-Homocysteine + Ammonium + Pyruvate | cytosol | 4.4.1.8 | SLINC_RS22455 [WP_067436035_1] or SLINC_RS41250 [WP_067443536_1] | -
Homocysteine S-methyltransferase | S-Adenosyl-L-methionine + L-Homocysteine → S-Adenosyl-L-homocysteine + H+ + L-Methionine | cytosol | 2.1.1.10 | SLINC_RS25830 [WP_067437596_1] or mmuM [WP_067442079_1] | -
Methionine adenosyltransferase | ATP + H2O + L-Methionine → S-Adenosyl-L-methionine + Phosphate + Diphosphate | cytosol | 2.5.1.6 | metK [WP_067428885_1] | -
Methionine g lyase | H2O + L-Methionine → 2-Oxobutanoate + Ammonium + Methanethiol | cytosol | 4.4.1.11 | SLINC_RS22455 [WP_067436035_1] | -
Methionine oxidation (spontaneous) | Hydrogen peroxide + L-Methionine → H2O + L-Methionine Sulfoxide | cytosol | - | none (spontaneous) | -
L-methionine-S-oxide reductase | L-Methionine Sulfoxide + Reduced thioredoxin → H2O + L-Methionine + Oxidized thioredoxin | cytosol | 1.8.4.14 | msrA [WP_067444022_1] or (trxA [WP_003991504_1] and msrA [WP_067438551_1]) or (msrA [WP_067438551_1] and SLINC_RS30925 [WP_067439833_1]) or (msrA [WP_067438551_1] and trxA [WP_067443325_1]) | -
Methionine oxidation 2 (spontaneous) | Hydrogen peroxide + L-Methionine → H2O + L-methionine-R-sulfoxide | cytosol | - | none (spontaneous) | -
L-methionine-R-sulfoxide reductase | L-methionine-R-sulfoxide + Reduced thioredoxin → H2O + L-Methionine + Oxidized thioredoxin | cytosol | 1.8.4.14 | msrB [WP_067446005_1] | -
Methionine synthase | 5-Methyltetrahydrofolate + L-Homocysteine → H+ + L-Methionine + 5,6,7,8-Tetrahydrofolate | cytosol | 2.1.1.13 | metH [WP_067429507_1] | -
O-succinylhomoserine lyase (L-cysteine) | L-Cysteine + O-Succinyl-L-homoserine → L-Cystathionine + H+ + Succinate | cytosol | 2.5.1.48 | SLINC_RS22455 [WP_067436035_1] | -
Homoserine O-succinyltransferase | L-Homoserine + Succinyl-CoA → CoA + O-Succinyl-L-homoserine | cytosol | 2.3.1.46 | - | -
O-succinylhomoserine lyase (H2S) | Hydrogen sulfide + O-Succinyl-L-homoserine → H+ + L-Homocysteine + Succinate | cytosol | 2.5.1.48 | SLINC_RS22455 [WP_067436035_1] | -
O succinylhomoserine lyase  elimination   reversible | H2O + O-Succinyl-L-homoserine → 2-Oxobutanoate + H+ + Ammonium + Succinate | cytosol | 4.2.99.9 | SLINC_RS22455 [WP_067436035_1] | -

Genes: ahcY, SLINC_RS22455, SLINC_RS41250, SLINC_RS18390, SLINC_RS25830, mmuM, metK, metH, msrA, trxA, SLINC_RS30925, msrB

Subsystem: Methionine Metabolism